Subunit: DECR1
Organism: Homo sapiens

Predicted complexes listed under this subunit:
- HSD17B4, DECR1 [hu.MAP]
- DECR1, SIRAL1 [hu.MAP2]
- CREB3, PTTG1, DECR1, CREB3L3, CREB3L2, ADAMTS13, CREB3L4, PDGFC [hu.MAP3]